Organism: Galbibacter BG1, genome GCF_013391805.1 (Bacteroidota); 1 of 12 orthologous groups of one pathway present.

- TadD, Flp/Tad pilus assembly pilotin TadD, contains TPR repeats (COG5010): HX109_RS05845 (WP_178950257.1, 378 aa)
Not found in this genome: CpaA (COG4960), CpaB (COG3745), CpaC (COG4964), CpaE (COG4963), CpaF (COG4962), Flp (COG3847), RcpB (COG6008), TadB (COG4965), TadC (COG2064), TadE (COG4961), TadF (COG6007)

Pathway or system: Flp/Tad pili.
